Lipid IV(A) biosynthesis in Marinobacter persicus

Class: Glycolipid biosynthesis. Proteins placed by automatic annotation (unreviewed entries).

Sub-pathway: lipid IV(A) from (3R)-3-hydroxytetradecanoyl-[acyl-carrier-protein] and UDP-N-acetyl-alpha-D-glucosamine
Step 1 of 6: acyl-[acyl-carrier-protein]--UDP-N-acetylglucosamine O-acyltransferase (EC 2.3.1.129). Genes: lpxA (SAMN05216429_10189, A0A1I3P5J0)
  a (3R)-hydroxyacyl-[ACP] + UDP-N-acetyl-alpha-D-glucosamine = a UDP-3-O-[(3R)-3-hydroxyacyl]-N-acetyl-alpha-D-glucosamine + holo-[ACP] [RHEA:67812]
Step 2 of 6: UDP-3-O-acyl-N-acetylglucosamine deacetylase (EC 3.5.1.108). Genes: lpxC (SAMN05216429_106196, A0A1I3UR86)
  a UDP-3-O-[(3R)-3-hydroxyacyl]-N-acetyl-alpha-D-glucosamine + H2O = a UDP-3-O-[(3R)-3-hydroxyacyl]-alpha-D-glucosamine + acetate [RHEA:67816]
Step 4 of 6: UDP-2,3-diacylglucosamine diphosphatase (EC 3.6.1.54). Genes: lpxH (SAMN05216429_10510, A0A1I3TIJ9)
  UDP-2-N,3-O-bis[(3R)-3-hydroxytetradecanoyl]-alpha-D-glucosamine + H2O = 2-N,3-O-bis[(3R)-3-hydroxytetradecanoyl]-alpha-D-glucosaminyl 1-phosphate + UMP + 2 H(+) [RHEA:25213]
Step 6 of 6: tetraacyldisaccharide 4'-kinase (EC 2.7.1.130). Genes: lpxK (SAMN05216429_10591, A0A1I3TP42)
  a lipid A disaccharide + ATP = a lipid IVA + ADP + H(+) [RHEA:67840]
